Glutathione metabolism - Kosmotoga olearia
KEGG pathway kol00480
Organism: Kosmotoga olearia (Prokaryotes > Bacteria > Thermotogota > Kosmotoga)
Derived from the reference map by orthology, which does not show that the pathway is active here.
Class: Metabolism > Metabolism of other amino acids

Reactions
  NADP+ => NADPH. Isocitrate + NADP+ <=> 2-Oxoglutarate + CO2 + NADPH + H+ (R00267, EC 1.1.1.42). Catalysed by isocitrate dehydrogenase: Kole_1227.
  L-Ornithine => Putrescine. L-Ornithine <=> Putrescine + CO2 (R00670, EC 4.1.1.17). Catalysed by ornithine decarboxylase: Kole_1584.
  Putrescine => Spermidine. S-Adenosylmethioninamine + Putrescine <=> 5'-Methylthioadenosine + Spermidine (R01920, EC 2.5.1.16). Catalysed by spermidine synthase: Kole_0271.
  Cadaverine => Aminopropylcadaverine. S-Adenosylmethioninamine + Cadaverine <=> 5'-Methylthioadenosine + Aminopropylcadaverine (R08359, EC 2.5.1.16). Catalysed by spermidine synthase: Kole_0271.
